2-deoxy-D-ribose 1-phosphate degradation in Aspergillus campestris IBT 28561

Class: Carbohydrate degradation. Proteins placed by automatic annotation (unreviewed entries).

Sub-pathway: D-glyceraldehyde 3-phosphate and acetaldehyde from 2-deoxy-alpha-D-ribose 1-phosphate
Step 2 of 2: deoxyribose-phosphate aldolase (EC 4.1.2.4). Genes: P168DRAFT_289410 (A0A2I1D828)
  2-deoxy-D-ribose 5-phosphate = D-glyceraldehyde 3-phosphate + acetaldehyde [RHEA:12821]
